One subsystem of Lactobacillus sp. strain OTU4228 (Tjmoutinho/Lactobacillus), a genome-scale metabolic model of Lactobacillus sp.: 45 reactions and 36 genes.
The model file names no subsystems; reactions are grouped by the subsystem or pathway that their identifiers have in BiGG, VMH, KEGG or MetaCyc, so a group may be only a fragment of its pathway.

1. ATP phosphohydrolase (protein-secreting), EC 3.6.1.15, 3.6.1.3, 3.6.1.5
   H2O + ATP => ADP + Phosphate + H+  (cytosol)
   Genes: 1591_._6_._peg_._1620

2. guanosine-3',5'-bis(diphosphate) 3'-diphosphohydrolase, EC 3.1.7.2
   H2O + Guanosine 3',5'-bis(diphosphate) => PPi + GDP  (cytosol)
   Genes: 1591_._6_._peg_._851

3. ATP:AMP phosphotransferase, EC 2.7.4.3
   ATP + AMP + H+ <=> 2 ADP  (cytosol)
   Genes: 1591_._6_._peg_._245

4. 2'-Deoxyguanosine 5'-triphosphate:oxydized-thioredoxin 2'-oxidoreductase, EC 1.17.4.2
   GTP + trdrd => H2O + dGTP + trdox  (cytosol)
   Genes: 1591_._6_._peg_._99

5. ATP:deoxyguanosine 5'-phosphotransferase, EC 2.7.1.113
   ATP + Deoxyguanosine <=> ADP + H+ + dGMP  (cytosol)
   Genes: ((1591_._6_._peg_._1855 or 1591_._6_._peg_._1856) and (1591_._6_._peg_._1855 or 1591_._6_._peg_._1856)) or (1591_._6_._peg_._1855 or 1591_._6_._peg_._1856)

6. ATP:(d)GMP phosphotransferase, EC 2.7.4.12, 2.7.4.8
   ATP + H+ + dGMP <=> ADP + dGDP  (cytosol)
   Genes: 1591_._6_._peg_._1294 or 1591_._6_._peg_._1294

7. Adenosine ribohydrolase, EC 3.2.2.1, 3.2.2.7, 3.2.2.8
   H2O + Adenosine <=> D-Ribose + Adenine  (cytosol)
   Genes: 1591_._6_._peg_._783

8. Xanthosine ribohydrolase, EC 3.2.2.1, 3.2.2.8
   H2O + Xanthosine <=> D-Ribose + XAN  (cytosol)
   Genes: 1591_._6_._peg_._783

9. Inosine ribohydrolase, EC 3.2.2.1, 3.2.2.2, 3.2.2.8
   H2O + Inosine <=> D-Ribose + HYXN  (cytosol)
   Genes: 1591_._6_._peg_._783

10. Guanosine ribohydrolase, EC 3.2.2.1, 3.2.2.8
   H2O + Guanosine <=> D-Ribose + Guanine  (cytosol)
   Genes: 1591_._6_._peg_._783

11. GMP:diphosphate 5-phospho-alpha-D-ribosyltransferase, EC 2.4.2.22, 2.4.2.7, 2.4.2.8
   PRPP + Guanine => PPi + H+ + GMP  (cytosol)
   Genes: 1591_._6_._peg_._536 or 1591_._6_._peg_._984

12. inosine-5'-phosphate:NADP+ oxidoreductase (aminating), EC 1.6.6.8, 1.7.1.7
   NADPH + 2 H+ + GMP => NADP + NH3 + IMP  (cytosol)
   Genes: 1591_._6_._peg_._1811

13. IMP:L-aspartate ligase (GDP-forming), EC 6.3.4.4
   GTP + L-Aspartate + IMP => Phosphate + GDP + 2 H+ + Adenylosuccinate  (cytosol)
   Genes: 1591_._6_._peg_._1809 or 1591_._6_._peg_._1810

14. N6-(1,2-dicarboxyethyl)AMP AMP-lyase (fumarate-forming), EC 4.3.2.2
   Adenylosuccinate <=> AMP + Fumarate  (cytosol)
   Genes: 1591_._6_._peg_._1808 or 1591_._6_._peg_._1808

15. 1-(5'-Phosphoribosyl)-5-amino-4-(N-succinocarboxamide)-imidazole AMP-lyase, EC 4.3.2.2
   SAICAR <=> H+ + Fumarate + AICAR  (cytosol)
   Genes: 1591_._6_._peg_._1808 or 1591_._6_._peg_._1808

16. 10-Formyltetrahydrofolate:5'-phosphoribosyl-5-amino-4-imidazolecarboxamide formyltransferase, EC 2.1.2.3
   10-Formyltetrahydrofolate + AICAR <=> Tetrahydrofolate + FAICAR  (cytosol)
   Genes: 1591_._6_._peg_._1481 and 1591_._6_._peg_._1481

17. 10-Formyltetrahydrofolate:5'-phosphoribosylglycinamide formyltransferase, EC 2.1.2.2
   10-Formyltetrahydrofolate + GAR <=> H+ + Tetrahydrofolate + N-Formyl-GAR  (cytosol)
   Genes: 1591_._6_._peg_._1482 or 1591_._6_._peg_._1482

18. 5'-Phosphoribosylformylglycinamide:L-glutamine amido-ligase (ADP-forming), EC 6.3.5.3
   H2O + ATP + L-Glutamine + N-Formyl-GAR => ADP + Phosphate + L-Glutamate + H+ + 5'-Phosphoribosylformylglycinamidine  (cytosol)
   Genes: 1591_._6_._peg_._1485 and 1591_._6_._peg_._1486 and 1591_._6_._peg_._1487

19. 2-(Formamido)-N1-(5-phosphoribosyl)acetamidine cyclo-ligase (ADP-forming), EC 6.3.3.1
   ATP + 5'-Phosphoribosylformylglycinamidine <=> ADP + Phosphate + H+ + AIR  (cytosol)
   Genes: 1591_._6_._peg_._1483 or 1591_._6_._peg_._1483

20. IMP 1,2-hydrolase (decyclizing), EC 2.1.2.3, 3.5.4.10
   H2O + IMP <=> FAICAR  (cytosol)
   Genes: 1591_._6_._peg_._1481 and 1591_._6_._peg_._1481

21. IMP:NAD+ oxidoreductase, EC 1.1.1.205
   H2O + NAD + IMP <=> NADH + H+ + XMP  (cytosol)
   Genes: 1591_._6_._peg_._141

22. ATP:GMP phosphotransferase, EC 2.7.4.8
   ATP + H+ + GMP <=> ADP + GDP  (cytosol)
   Genes: 1591_._6_._peg_._1294 or 1591_._6_._peg_._1294

23. Guanine aminohydrolase, EC 3.5.4.3
   H2O + H+ + Guanine => NH3 + XAN  (cytosol)
   Genes: 1591_._6_._peg_._1461

24. XMP:pyrophosphate phosphoribosyltransferase, EC 2.4.2.22, 2.4.2.8
   PRPP + XAN => PPi + H+ + XMP  (cytosol)
   Genes: (1591_._6_._peg_._536 or 1591_._6_._peg_._984) or 1591_._6_._peg_._181

25. IMP:diphosphate phospho-D-ribosyltransferase, EC 2.4.2.8
   PRPP + HYXN => PPi + H+ + IMP  (cytosol)
   Genes: 1591_._6_._peg_._536 or 1591_._6_._peg_._984

26. AMP:diphosphate phospho-D-ribosyltransferase, EC 2.4.2.7, 2.4.2.8
   PRPP + Adenine => PPi + AMP + H+  (cytosol)
   Genes: 1591_._6_._peg_._1212

27. 5-phosphoribosylamine:diphosphate phospho-alpha-D-ribosyltransferase (glutamate-amidating), EC 2.4.2.14
   H2O + L-Glutamine + PRPP => PPi + L-Glutamate + H+ + 5-Phosphoribosylamine  (cytosol)
   Genes: 1591_._6_._peg_._1484

28. 5-Phospho-D-ribosylamine:glycine ligase (ADP-forming), EC 6.3.4.13
   ATP + Glycine + 5-Phosphoribosylamine => ADP + Phosphate + H+ + GAR  (cytosol)
   Genes: 1591_._6_._peg_._1480

29. 1-(5-Phosphoribosyl)-5-amino-4-carboxyimidazole:L-aspartate ligase (ADP-forming), EC 6.3.2.6
   ATP + L-Aspartate + 5'-Phosphoribosyl-4-carboxy-5-aminoimidazole => ADP + Phosphate + H+ + SAICAR  (cytosol)
   Genes: 1591_._6_._peg_._1488 or 1591_._6_._peg_._1483

30. ADPribose ribophosphohydrolase, EC 3.6.1.-, 3.6.1.13, 3.6.1.21
   H2O + ADPribose => AMP + 2 H+ + ribose-5-phosphate  (cytosol)
   Genes: 1591_._6_._peg_._733

31. ATP:deoxyadenosine 5'-phosphotransferase, EC 2.7.1.76
   ATP + Deoxyadenosine <=> ADP + H+ + dAMP  (cytosol)
   Genes: (1591_._6_._peg_._1855 or 1591_._6_._peg_._1856) and (1591_._6_._peg_._1855 or 1591_._6_._peg_._1856)

32. ATP:dAMP phosphotransferase, EC 2.7.4.11, 2.7.4.3
   ATP + H+ + dAMP <=> ADP + dADP  (cytosol)
   Genes: 1591_._6_._peg_._245

33. 2'-Deoxyadenosine 5'-diphosphate:oxidized-thioredoxin 2'-oxidoreductase, EC 1.17.4.1
   ADP + trdrd => H2O + dADP + trdox  (cytosol)
   Genes: 1591_._6_._peg_._1698

34. ATP:GTP 3'-diphosphotransferase, EC 2.7.6.5
   ATP + GTP <=> AMP + 2 H+ + Guanosine 5'-triphosphate,3'-diphosphate  (cytosol)
   Genes: 1591_._6_._peg_._851 or (1591_._6_._peg_._1388 or 1591_._6_._peg_._569)

35. ATP diphosphate-lyase (cyclizing; 3',5'-cyclic-AMP-forming), EC 4.6.1.1
   ATP => PPi + H+ + cAMP  (cytosol)
   Genes: 1591_._6_._peg_._568 or 1591_._6_._peg_._568

36. 2',3'-Cyclic AMP 3'-nucleotidohydrolase, EC 3.1.4.16
   H2O + 2',3'-Cyclic AMP => H+ + 3'-AMP  (cytosol)
   Genes: 1591_._6_._peg_._872

37. 2',3'-Cyclic GMP 3'-nucleotidohydrolase, EC 3.1.4.16
   H2O + 2',3'-Cyclic GMP => H+ + Gp  (cytosol)
   Genes: 1591_._6_._peg_._872

38. ATP:adenosine 5'-phosphotransferase, EC 2.7.1.20, 2.7.1.74
   ATP + Adenosine <=> ADP + AMP + H+  (cytosol)
   Genes: 1591_._6_._peg_._1473

39. 2'-Deoxyguanosine 5'-diphosphate:oxidized-thioredoxin 2'-oxidoreductase, EC 1.17.4.1
   GDP + trdrd => H2O + dGDP + trdox  (cytosol)
   Genes: 1591_._6_._peg_._1698

40. ATP:carbamate phosphotransferase, EC 2.7.2.2
   ATP + CO2 + NH3 <=> ADP + 2 H+ + Carbamoylphosphate  (cytosol)
   Genes: 1591_._6_._peg_._1199

41. 5-Hydroxyisourate amidohydrolase, EC 3.5.2.17
   H2O + 5-Hydroxyisourate => H+ + 5-Hydroxy-2-oxo-4-ureido-2,5-dihydro-1H-imidazole-5-carboxylate  (cytosol)
   Genes: 1591_._6_._peg_._1334

42. rxn04457
   5-Hydroxy-2-oxo-4-ureido-2,5-dihydro-1H-imidazole-5-carboxylate => CO2 + (R)-Allantoin  (cytosol)

43. Deoxyadenosine aminohydrolase, EC 3.5.4.4
   H2O + H+ + Deoxyadenosine => NH3 + Deoxyinosine  (cytosol)
   Genes: 1591_._6_._peg_._1461

44. Adenosine aminohydrolase, EC 3.5.4.4
   H2O + H+ + Adenosine => NH3 + Inosine  (cytosol)
   Genes: 1591_._6_._peg_._1461

45. 2'-Deoxyadenosine 5'-triphosphate:oxydized-thioredoxin 2'-oxidoreductase, EC 1.17.4.2
   ATP + trdrd => H2O + dATP + trdox  (cytosol)
   Genes: 1591_._6_._peg_._99

Genes: 1591_._6_._peg_._536, 1591_._6_._peg_._984, 1591_._6_._peg_._1620, 1591_._6_._peg_._1808, 1591_._6_._peg_._851, 1591_._6_._peg_._1811, 1591_._6_._peg_._245, 1591_._6_._peg_._99, 1591_._6_._peg_._1855, 1591_._6_._peg_._1856, 1591_._6_._peg_._783, 1591_._6_._peg_._1212, 1591_._6_._peg_._1484, 1591_._6_._peg_._1809, 1591_._6_._peg_._1810, 1591_._6_._peg_._1294, 1591_._6_._peg_._1488, 1591_._6_._peg_._1483, 1591_._6_._peg_._181, 1591_._6_._peg_._1481, 1591_._6_._peg_._733, 1591_._6_._peg_._1480, 1591_._6_._peg_._1698, 1591_._6_._peg_._1388, 1591_._6_._peg_._569, 1591_._6_._peg_._568, 1591_._6_._peg_._872, 1591_._6_._peg_._141, 1591_._6_._peg_._1485, 1591_._6_._peg_._1486, 1591_._6_._peg_._1487, 1591_._6_._peg_._1473, 1591_._6_._peg_._1199, 1591_._6_._peg_._1334, 1591_._6_._peg_._1461, 1591_._6_._peg_._1482

Subsystem: Purine metabolism